L-proline biosynthesis in Tribolium castaneum

Class: Amino-acid biosynthesis. Proteins placed by automatic annotation (unreviewed entries).

Sub-pathway: L-glutamate 5-semialdehyde from L-glutamate
Step 2 of 2: glutamate-5-semialdehyde dehydrogenase (EC 1.2.1.41); glutamate 5-kinase (EC 2.7.2.11). Genes: AUGUSTUS-3.0.2_04842 (TcasGA2_TC004842, D6WB12)
  L-glutamate 5-semialdehyde + phosphate + NADP(+) = L-glutamyl 5-phosphate + NADPH + H(+) [RHEA:19541]
  L-glutamate + ATP = L-glutamyl 5-phosphate + ADP [RHEA:14877]

Sub-pathway: L-glutamate 5-semialdehyde from L-ornithine
Step 1 of 1: ornithine aminotransferase (EC 2.6.1.13). Genes: AUGUSTUS-3.0.2_05134 (TcasGA2_TC005134, D7EIP9)
  a 2-oxocarboxylate + L-ornithine = L-glutamate 5-semialdehyde + an L-alpha-amino acid [RHEA:13877]

Sub-pathway: L-proline from L-glutamate 5-semialdehyde
Step 1 of 1: pyrroline-5-carboxylate reductase (EC 1.5.1.2). Genes: AUGUSTUS-3.0.2_00533 (TcasGA2_TC000533, D6W9S1), AUGUSTUS-3.0.2_03549 (TcasGA2_TC003549, D6WHI9)
  L-proline + NAD(+) = (S)-1-pyrroline-5-carboxylate + NADH + 2 H(+) [RHEA:14105]
  L-proline + NADP(+) = (S)-1-pyrroline-5-carboxylate + NADPH + 2 H(+) [RHEA:14109]
Step 1 of 1: pyrroline-5-carboxylate reductase (EC 1.5.1.2). Genes: AUGUSTUS-3.0.2_00534 (TcasGA2_TC000534, D6W9S0)
  L-proline + NADP(+) = (S)-1-pyrroline-5-carboxylate + NADPH + 2 H(+) [RHEA:14109]
  L-proline + NAD(+) = (S)-1-pyrroline-5-carboxylate + NADH + 2 H(+) [RHEA:14105]
